Valine, leucine and isoleucine degradation in Paenibacillus sanguinis 2301083 DSM 16941
Subsystem of EMBL GEMs Paenibacillus sanguinis 2301083 DSM 16941, a genome-scale metabolic model of Paenibacillus sanguinis 2301083 DSM 16941. It holds 3 reactions and 4 genes.
The model file names no subsystems; reactions are grouped by the subsystem or pathway that their identifiers have in BiGG, VMH, KEGG or MetaCyc, so a group may be only a fragment of its pathway.

1. 2-oxoisovalerate dehydrogenase (acylating; 4-methyl-2-oxopentaoate), EC 1.2.1.25
   4-Methyl-2-oxopentanoate + CoA + NAD+ => CO2 + NADH + Isovaleryl-CoA  (cytosol)
   Genes: WP_018751487.1 and WP_018751488.1 and WP_018751489.1 and WP_018751490.1

2. 2-oxoisovalerate dehydrogenase (acylating; 3-methyl-2-oxobutanoate), EC 1.2.1.25
   3-Methyl-2-oxobutanoate + CoA + NAD+ => CO2 + NADH + Isobutyryl-CoA  (cytosol)
   Genes: WP_018751487.1 and WP_018751488.1 and WP_018751489.1 and WP_018751490.1

3. 2-oxoisovalerate dehydrogenase (acylating; 3-methyl-2-oxopentanoate), EC 1.2.1.25
   (S)-3-Methyl-2-oxopentanoate + CoA + NAD+ => CO2 + NADH + 2-Methylbutanoyl-CoA  (cytosol)
   Genes: WP_018751487.1 and WP_018751488.1 and WP_018751489.1 and WP_018751490.1

Genes: WP_018751487.1, WP_018751488.1, WP_018751489.1, WP_018751490.1